evm.TU.supercontig_5.248 targets
Carica papaya, PlantRegMap

Method: promoter scan with the factor's binding motif, no further support

Genes with the motif in their promoter (318):
evm.TU.contig_25033, evm.TU.contig_29397, evm.TU.contig_29434, evm.TU.contig_29663, evm.TU.contig_29864, evm.TU.contig_30593, evm.TU.contig_31034, evm.TU.contig_31115, evm.TU.contig_32930, evm.TU.contig_36235, evm.TU.contig_36510, evm.TU.contig_36769, evm.TU.contig_38314, evm.TU.contig_39373, evm.TU.contig_39409, evm.TU.contig_39890, evm.TU.contig_40446, evm.TU.contig_41588, evm.TU.contig_43819, evm.TU.contig_43908, evm.TU.contig_44446, evm.TU.contig_46554, evm.TU.supercontig_0.57, evm.TU.supercontig_1.141, evm.TU.supercontig_1.332,
evm.TU.supercontig_1.335, evm.TU.supercontig_1.339, evm.TU.supercontig_1.359, evm.TU.supercontig_10.133, evm.TU.supercontig_10.233, evm.TU.supercontig_10.73, evm.TU.supercontig_102.17, evm.TU.supercontig_102.7, evm.TU.supercontig_1027.2, evm.TU.supercontig_1036.1, evm.TU.supercontig_106.25, evm.TU.supercontig_106.78, evm.TU.supercontig_11.22, evm.TU.supercontig_11.38, evm.TU.supercontig_11.40, evm.TU.supercontig_11.61, evm.TU.supercontig_11.76, evm.TU.supercontig_113.54, evm.TU.supercontig_1136.1, evm.TU.supercontig_114.9, evm.TU.supercontig_115.61, evm.TU.supercontig_117.41, evm.TU.supercontig_12.167, evm.TU.supercontig_12.168, evm.TU.supercontig_12.256,
evm.TU.supercontig_12.41, evm.TU.supercontig_1208.1, evm.TU.supercontig_122.26, evm.TU.supercontig_125.8, evm.TU.supercontig_127.32, evm.TU.supercontig_127.37, evm.TU.supercontig_128.39, evm.TU.supercontig_129.20, evm.TU.supercontig_129.21, evm.TU.supercontig_129.23, evm.TU.supercontig_129.54, evm.TU.supercontig_1291.1, evm.TU.supercontig_13.229, evm.TU.supercontig_13.230, evm.TU.supercontig_13.40, evm.TU.supercontig_13.46, evm.TU.supercontig_1313.1, evm.TU.supercontig_132.10, evm.TU.supercontig_132.47, evm.TU.supercontig_133.25, evm.TU.supercontig_1348.1, evm.TU.supercontig_135.20, evm.TU.supercontig_135.4, evm.TU.supercontig_136.37, evm.TU.supercontig_136.77,
evm.TU.supercontig_1371.1, evm.TU.supercontig_138.14, evm.TU.supercontig_138.15, evm.TU.supercontig_138.24, evm.TU.supercontig_139.5, evm.TU.supercontig_139.60, evm.TU.supercontig_14.247, evm.TU.supercontig_14.58, evm.TU.supercontig_140.20, evm.TU.supercontig_142.3, evm.TU.supercontig_144.30, evm.TU.supercontig_146.38, evm.TU.supercontig_15.41, evm.TU.supercontig_15.84, evm.TU.supercontig_152.33, evm.TU.supercontig_152.39, evm.TU.supercontig_152.5, evm.TU.supercontig_1556.3, evm.TU.supercontig_157.30, evm.TU.supercontig_157.40, evm.TU.supercontig_157.5, evm.TU.supercontig_158.6, evm.TU.supercontig_16.75, evm.TU.supercontig_161.26, evm.TU.supercontig_1612.1,
evm.TU.supercontig_162.34, evm.TU.supercontig_169.18, evm.TU.supercontig_169.3, evm.TU.supercontig_169.48, evm.TU.supercontig_17.125, evm.TU.supercontig_170.32, evm.TU.supercontig_171.19, evm.TU.supercontig_177.24, evm.TU.supercontig_177.25, evm.TU.supercontig_178.13, evm.TU.supercontig_179.43, evm.TU.supercontig_18.114, evm.TU.supercontig_18.147, evm.TU.supercontig_18.27, evm.TU.supercontig_18.6, evm.TU.supercontig_182.20, evm.TU.supercontig_183.34, evm.TU.supercontig_185.4, evm.TU.supercontig_187.22, evm.TU.supercontig_189.10, evm.TU.supercontig_189.12, evm.TU.supercontig_189.9, evm.TU.supercontig_19.230, evm.TU.supercontig_19.258, evm.TU.supercontig_19.266,
evm.TU.supercontig_190.33, evm.TU.supercontig_196.9, evm.TU.supercontig_198.34, evm.TU.supercontig_2.2, evm.TU.supercontig_2.230, evm.TU.supercontig_2.233, evm.TU.supercontig_2.3, evm.TU.supercontig_2.353, evm.TU.supercontig_2.43, evm.TU.supercontig_2.82, evm.TU.supercontig_2.99, evm.TU.supercontig_20.8, evm.TU.supercontig_200.16, evm.TU.supercontig_200.26, evm.TU.supercontig_200.4, evm.TU.supercontig_201.11, evm.TU.supercontig_203.6, evm.TU.supercontig_203.8, evm.TU.supercontig_209.5, evm.TU.supercontig_21.182, evm.TU.supercontig_21.242, evm.TU.supercontig_21.86, evm.TU.supercontig_210.7, evm.TU.supercontig_2154.1, evm.TU.supercontig_2192.1,
evm.TU.supercontig_2199.1, evm.TU.supercontig_231.1, evm.TU.supercontig_232.6, evm.TU.supercontig_233.21, evm.TU.supercontig_24.99, evm.TU.supercontig_247.4, evm.TU.supercontig_25.168, evm.TU.supercontig_252.4, evm.TU.supercontig_26.137, evm.TU.supercontig_26.192, evm.TU.supercontig_26.227, evm.TU.supercontig_26.278, evm.TU.supercontig_26.76, evm.TU.supercontig_263.31, evm.TU.supercontig_264.15, evm.TU.supercontig_27.12, evm.TU.supercontig_27.232, evm.TU.supercontig_278.2, evm.TU.supercontig_28.10, evm.TU.supercontig_2829.1, evm.TU.supercontig_286.4, evm.TU.supercontig_291.1, evm.TU.supercontig_3.122, evm.TU.supercontig_3.227, evm.TU.supercontig_3.254,
evm.TU.supercontig_3.337, evm.TU.supercontig_3.492, evm.TU.supercontig_3.495, evm.TU.supercontig_3.496, evm.TU.supercontig_3.499, evm.TU.supercontig_30.101, evm.TU.supercontig_30.157, evm.TU.supercontig_30.30, evm.TU.supercontig_3040.1, evm.TU.supercontig_311.3, evm.TU.supercontig_318.7, evm.TU.supercontig_32.90, evm.TU.supercontig_3234.1, evm.TU.supercontig_33.22, evm.TU.supercontig_334.4, evm.TU.supercontig_337.6, evm.TU.supercontig_34.122, evm.TU.supercontig_34.75, evm.TU.supercontig_34.8, evm.TU.supercontig_35.42, evm.TU.supercontig_357.5, evm.TU.supercontig_36.18, evm.TU.supercontig_36.26, evm.TU.supercontig_361.1, evm.TU.supercontig_365.8,
evm.TU.supercontig_37.101, evm.TU.supercontig_37.148, evm.TU.supercontig_37.26, evm.TU.supercontig_37.85, evm.TU.supercontig_37.9, evm.TU.supercontig_380.7, evm.TU.supercontig_386.3, evm.TU.supercontig_39.41, evm.TU.supercontig_39.80, evm.TU.supercontig_3946.2, evm.TU.supercontig_3946.3, evm.TU.supercontig_4.164, evm.TU.supercontig_4.207, evm.TU.supercontig_40.72, evm.TU.supercontig_40.85, evm.TU.supercontig_41.74, evm.TU.supercontig_41.84, evm.TU.supercontig_42.113, evm.TU.supercontig_42.133, evm.TU.supercontig_43.90, evm.TU.supercontig_4321.1, evm.TU.supercontig_44.84, evm.TU.supercontig_45.38, evm.TU.supercontig_45.62, evm.TU.supercontig_458.1,
evm.TU.supercontig_46.34, evm.TU.supercontig_46.38, evm.TU.supercontig_46.53, evm.TU.supercontig_46.64, evm.TU.supercontig_46.69, evm.TU.supercontig_47.40, evm.TU.supercontig_48.52, evm.TU.supercontig_48.61, evm.TU.supercontig_49.104, evm.TU.supercontig_49.22, evm.TU.supercontig_49.85, evm.TU.supercontig_5.206, evm.TU.supercontig_5.333, evm.TU.supercontig_50.111, evm.TU.supercontig_50.7, evm.TU.supercontig_51.153, evm.TU.supercontig_52.141, evm.TU.supercontig_52.142, evm.TU.supercontig_52.145, evm.TU.supercontig_52.97, evm.TU.supercontig_53.9, evm.TU.supercontig_54.63, evm.TU.supercontig_55.36, evm.TU.supercontig_56.12, evm.TU.supercontig_56.42,
evm.TU.supercontig_576.2, evm.TU.supercontig_59.5, evm.TU.supercontig_591.2, evm.TU.supercontig_597.1, evm.TU.supercontig_6.170, evm.TU.supercontig_6.289, evm.TU.supercontig_6.305, evm.TU.supercontig_6.311, evm.TU.supercontig_6.313, evm.TU.supercontig_6.75, evm.TU.supercontig_62.128, evm.TU.supercontig_62.41, evm.TU.supercontig_62.47, evm.TU.supercontig_62.66, evm.TU.supercontig_62.78, evm.TU.supercontig_64.169, evm.TU.supercontig_64.26, evm.TU.supercontig_64.75, evm.TU.supercontig_641.1, evm.TU.supercontig_65.38, evm.TU.supercontig_65.94, evm.TU.supercontig_681.4, evm.TU.supercontig_69.47, evm.TU.supercontig_69.93, evm.TU.supercontig_7.113,
evm.TU.supercontig_7.211, evm.TU.supercontig_7.265, evm.TU.supercontig_7.27, evm.TU.supercontig_7.33, evm.TU.supercontig_70.104, evm.TU.supercontig_70.108, evm.TU.supercontig_70.122, evm.TU.supercontig_70.40, evm.TU.supercontig_71.31, evm.TU.supercontig_714.5, evm.TU.supercontig_72.43, evm.TU.supercontig_72.45, evm.TU.supercontig_74.94, evm.TU.supercontig_75.40, evm.TU.supercontig_754.3, evm.TU.supercontig_755.1, evm.TU.supercontig_77.84, evm.TU.supercontig_78.10, evm.TU.supercontig_78.5, evm.TU.supercontig_78.74, evm.TU.supercontig_8.140, evm.TU.supercontig_8.295, evm.TU.supercontig_8.299, evm.TU.supercontig_8.302, evm.TU.supercontig_8.93,
evm.TU.supercontig_80.95, evm.TU.supercontig_81.156, evm.TU.supercontig_87.68, evm.TU.supercontig_88.23, evm.TU.supercontig_88.34, evm.TU.supercontig_9.2, evm.TU.supercontig_9.216, evm.TU.supercontig_9.242, evm.TU.supercontig_9.322, evm.TU.supercontig_90.39, evm.TU.supercontig_928.1, evm.TU.supercontig_939.2, evm.TU.supercontig_95.60, evm.TU.supercontig_98.14, evm.TU.supercontig_98.57, gevm.TU.contig_28448.2, gevm.TU.contig_29962.2, gevm.TU.contig_30822.1
